Lysine metabolism in Sphingobium herbicidovorans MH
Subsystem of EMBL GEMs Sphingobium herbicidovorans MH, a genome-scale metabolic model of Sphingobium herbicidovorans MH. It holds 6 reactions and 4 genes.
The model file names no subsystems; reactions are grouped by the subsystem or pathway that their identifiers have in BiGG, VMH, KEGG or MetaCyc, so a group may be only a fragment of its pathway.

1. Lysine oxygenase, EC 1.13.12.2
   L-Lysine + O2 => CO2 + H+ + H2O + 5-Aminopentanamide  (cytosol)

2. APENTAMAH, EC 3.5.1.30
   H2O + 5-Aminopentanamide => 5-Aminopentanoate + Ammonia  (cytosol)
   Genes: WP_037461880.1

3. 5-aminopentanoate:2-oxoglutarate aminotransferase, EC 2.6.1.48
   2-Oxoglutarate + 5-Aminopentanoate <=> L-Glutamate + 5-Oxopentanoate  (cytosol)

4. Glutarate-semialdehyde:NAD+ oxidoreductase, EC 1.2.1.20
   H2O + NAD+ + 5-Oxopentanoate => 2 H+ + NADH + Glutarate  (cytosol)
   Genes: WP_020997462.1 or WP_037464177.1

5. Glutaryl-CoA synthetase, EC 6.2.1.6
   ATP + CoA + Glutarate => ADP + Phosphate + Glutaryl-CoA  (cytosol)
   Genes: WP_037461853.1

6. Glutaryl-CoA dehydrogenase (citosol), EC 1.3.99.7
   FAD + H+ + Glutaryl-CoA => Crotonoyl-CoA + CO2 + FADH2  (cytosol)

Genes: WP_037461880.1, WP_037461853.1, WP_020997462.1, WP_037464177.1